Pathway: Acarbose and validamycin biosynthesis - Chromobacterium haemolyticum
KEGG pathway chae00525
Organism: Chromobacterium haemolyticum (Prokaryotes > Bacteria > Betaproteobacteria > Chromobacterium)
The steps and any description are KEGG's general ones. This genome's genes are matched to them by orthology.
Class: Metabolism > Biosynthesis of other secondary metabolites

Reactions:
* D-Glucose 1-phosphate => dTDP-glucose. dTTP + D-Glucose 1-phosphate <=> Diphosphate + dTDP-glucose (R02328, EC 2.7.7.24). Catalysed by glucose-1-phosphate thymidylyltransferase: rmlA (CH06BL_44230).
* dTDP-glucose => dTDP-4-oxo-6-deoxy-D-glucose. dTDP-glucose <=> dTDP-4-oxo-6-deoxy-D-glucose + H2O (R06513, EC 4.2.1.46). Catalysed by dTDP-glucose 4,6-dehydratase: rmlB (CH06BL_44210).
